A KEGG organism pathway
Organism: Apteryx mantelli mantelli (North Island brown kiwi) (Eukaryotes > Animals > Birds > Palaeognathae)
Genes are placed on KEGG's reference pathway by orthology. The organism may not use every step.

[Genes]
- MRPS2 (106483769): mitochondrial ribosomal protein S2 [K02967]
- MRPS5 (106499664): mitochondrial ribosomal protein S5 [K02988]
- MRPS6 (106494894): mitochondrial ribosomal protein S6 [K02990]
- MRPS7 (106485682): mitochondrial ribosomal protein S7 [K02992]
- MRPS9 (106494058): mitochondrial ribosomal protein S9 [K02996]
- MRPS10 (106490417): mitochondrial ribosomal protein S10 [K02946]
- MRPS11 (106497331): mitochondrial ribosomal protein S11 [K02948]
- MRPS12 (106493856): mitochondrial ribosomal protein S12 [K02950]
- MRPS14 (106495745): mitochondrial ribosomal protein S14 [K02954]
- MRPS15 (106490915): mitochondrial ribosomal protein S15 [K02956]
- MRPS17 (106495367): mitochondrial ribosomal protein S17 [K02961]
- MRPS18A (106485435): mitochondrial ribosomal protein S18A [K02963]
- MRPS18C (106494837): mitochondrial ribosomal protein S18C [K02963]
- MRPS21 (106491030): mitochondrial ribosomal protein S21 [K02970]
- RPS2 (106493841): ribosomal protein S2 [K02981]
- 106484798: 40S ribosomal protein S3 [K02985]
- 106484799: 40S ribosomal protein S3-like [K02985]
- RPS3A (106491880): ribosomal protein S3A [K02984]
- RPS5 (106486097): ribosomal protein S5 [K02989]
- RPS6 (106489104): ribosomal protein S6 [K02991]
- RPS7 (106493000): ribosomal protein S7 [K02993]
- RPS8 (106500306): ribosomal protein S8 [K02995]
- RPS9 (106489762): ribosomal protein S9 [K02997]
- RPS10 (106490935): ribosomal protein S10 [K02947]
- RPS11 (106487500): ribosomal protein S11 [K02949]
- RPS12 (106497957): ribosomal protein S12 [K02951]
- RPS13 (106497010): ribosomal protein S13 [K02953]
- RPS14 (106493615): ribosomal protein S14 [K02955]
- RPS15 (106486629): ribosomal protein S15 [K02958]
- RPS15A (106486641): ribosomal protein S15a [K02957]
- RPS16 (106488700): ribosomal protein S16 [K02960]
- RPS17 (106495717): ribosomal protein S17 [K02962]
- RPS18 (106494534): ribosomal protein S18 [K02964]
- RPS20 (106494378): ribosomal protein S20 [K02969]
- 106486986: 40S ribosomal protein S23 [K02973]
- 106487292: 40S ribosomal protein S23 [K02973]
- RPS24 (106498946): ribosomal protein S24 [K02974]
- RPS25 (106485179): ribosomal protein S25 [K02975]
- RPS27L (106496370): ribosomal protein S27 like [K02978]
- RPS27 (106484292): ribosomal protein S27 [K02978]
- RPS27A (106490362): ribosomal protein S27a [K02977]
- FAU (106493045): FAU, ubiquitin like and ribosomal protein S30 fusion [K02983]
- RPSA (106489016): ribosomal protein SA [K02998]
- MRPL1 (106492091): mitochondrial ribosomal protein L1 [K02863]
- MRPL2 (106494150): mitochondrial ribosomal protein L2 [K02886]
- MRPL3 (106491222): mitochondrial ribosomal protein L3 [K02906]
- MRPL12 (106487140): mitochondrial ribosomal protein L12 [K02935]
- MRPL9 (106484812): mitochondrial ribosomal protein L9 [K02939]
- MRPL10 (106482543): mitochondrial ribosomal protein L10 [K02864]
- MRPL13 (106496237): mitochondrial ribosomal protein L13 [K02871]
- MRPL14 (106485504): mitochondrial ribosomal protein L14 [K02874]
- MRPL15 (106494463): mitochondrial ribosomal protein L15 [K02876]
- MRPL16 (106482743): mitochondrial ribosomal protein L16 [K02878]
- MRPL17 (106499503): mitochondrial ribosomal protein L17 [K02879]
- MRPL18 (106486828): mitochondrial ribosomal protein L18 [K02881]
- MRPL19 (106496317): mitochondrial ribosomal protein L19 [K02884]
- MRPL20 (106495550): mitochondrial ribosomal protein L20 [K02887]
- 106482196: 39S ribosomal protein L21, mitochondrial-like [K02888]
- 106482197: 39S ribosomal protein L21, mitochondrial-like [K02888]
- MRPL22 (106493629): mitochondrial ribosomal protein L22 [K02890]
- MRPL23 (106497036): mitochondrial ribosomal protein L23 [K02892]
- MRPL24 (106495097): mitochondrial ribosomal protein L24 [K02895]
- MRPL27 (106500043): mitochondrial ribosomal protein L27 [K02899]
- MRPL30 (106493966): mitochondrial ribosomal protein L30 [K02907]
- MRPL32 (106495259): mitochondrial ribosomal protein L32 [K02911]
- MRPL33 (106485496): mitochondrial ribosomal protein L33 [K02913]
- MRPL34 (106496599): mitochondrial ribosomal protein L34 [K02914]
- RPL3L (106493844): ribosomal protein L3 like [K02925]
- RPL3 (106488229): ribosomal protein L3 [K02925]
- RPL4 (106487653): ribosomal protein L4 [K02930]
- RPL5 (106499784): ribosomal protein L5 [K02932]
- RPL6 (106492971): ribosomal protein L6 [K02934]
- RPL7 (106484579): ribosomal protein L7 [K02937]
- RPL7A (106483745): ribosomal protein L7a [K02936]
- RPL8 (106483696): ribosomal protein L8 [K02938]
- RPL9 (106490142): ribosomal protein L9 [K02940]
- 106496194: 60S ribosomal protein L10-like [K02866]
- RPL10A (106487732): ribosomal protein L10a [K02865]
- RPL11 (106493326): ribosomal protein L11 [K02868]
- RPL12 (106493016): ribosomal protein L12 [K02870]
- 106486618: 60S ribosomal protein L13-like [K02873]
- RPL13 (106486622): ribosomal protein L13 [K02873]
- RPL14 (106491242): ribosomal protein L14 [K02875]
- RPL15 (106483490): ribosomal protein L15 [K02877]
- RPL17 (106496329): ribosomal protein L17 [K02880]
- RPL18A (106488615): ribosomal protein L18a [K02882]
- RPL19 (106496737): ribosomal protein L19 [K02885]
- RPL21 (106500395): ribosomal protein L21 [K02889]
- 106486572: 60S ribosomal protein L22-like 1 [K02891]
- 106486573: 60S ribosomal protein L22-like 1 [K02891]
- RPL22 (106492670): ribosomal protein L22 [K02891]
- RPL23 (106482293): ribosomal protein L23 [K02894]
- RPL23A (106487794): ribosomal protein L23a [K02893]
- RSL24D1 (106496390): ribosomal L24 domain containing 1 [K02896]
- RPL24 (106490676): ribosomal protein L24 [K02896]
- RPL26L1 (106497531): ribosomal protein L26 like 1 [K02898]
- RPL27 (106491765): ribosomal protein L27 [K02901]
- RPL27A (106497077): ribosomal protein L27a [K02900]
- RPL30 (106483887): ribosomal protein L30 [K02908]
- RPL31 (106494070): ribosomal protein L31 [K02910]
- RPL32 (106494629): ribosomal protein L32 [K02912]
- RPL34 (106492037): ribosomal protein L34 [K02915]
- RPL35 (106495039): ribosomal protein L35 [K02918]
- RPL35A (106498311): ribosomal protein L35a [K02917]
- RPL36 (106497711): ribosomal protein L36 [K02920]
- RPL37 (106499491): ribosomal protein L37 [K02922]
- RPL37A (106499323): ribosomal protein L37a [K02921]
- RPL38 (106497860): ribosomal protein L38 [K02923]
- 106497287: 60S ribosomal protein L39-like [K02924]
- UBA52 (106485340): ubiquitin A-52 residue ribosomal protein fusion product 1 [K02927]
- 106493923: uncharacterized LOC106493923 [K02929]
- 106486326: 60S acidic ribosomal protein P0 [K02941]
- 106486330: 60S acidic ribosomal protein P0 [K02941]
- RPLP2 (106490015): ribosomal protein lateral stalk subunit P2 [K02943]

Name of this pathway: Ribosome - Apteryx mantelli mantelli (North Island brown kiwi)
KEGG pathway aam03010
Class: Genetic Information Processing > Translation
